Prephenate biosynthesis in Endocarpon pusillum

Class: Metabolic intermediate biosynthesis. Proteins placed by automatic annotation (unreviewed entries).

Sub-pathway: prephenate from chorismate
Step 1 of 1: chorismate mutase (EC 5.4.99.5). Genes: GJ744_002372 (A0A8H7AW44)
  chorismate = prephenate [RHEA:13897]
